AMP biosynthesis via salvage pathway in Microbacterium halimionae

Class: Purine metabolism. Proteins placed by automatic annotation (unreviewed entries).

Sub-pathway: AMP from ADP
Step 1 of 1: adenylate kinase (EC 2.7.4.3). Genes: adk (FHX48_001972, A0A7W3JPZ4)
  AMP + ATP = 2 ADP [RHEA:12973]

Sub-pathway: AMP from adenine
Step 1 of 1: adenine phosphoribosyltransferase (EC 2.4.2.7). Genes: apt (FHX48_002703, A0A7W3JRG9)
  AMP + diphosphate = 5-phospho-alpha-D-ribose 1-diphosphate + adenine [RHEA:16609]
